Guanine degradation in Sphingobium ummariense RL-3

Class: Purine metabolism. Proteins placed by automatic annotation (unreviewed entries).

Sub-pathway: xanthine from guanine
Step 1 of 1: guanine deaminase (EC 3.5.4.3). Genes: M529_23635 (T0JZU8)
  guanine + H2O + H(+) = xanthine + NH4(+) [RHEA:14665]
